A KEGG organism pathway
Organism: Candidatus Electrothrix scaldis (Prokaryotes > Bacteria > Thermodesulfobacteriota > Electrothrix)
Projected from a reference pathway through KEGG orthologs, so not all of it need apply to this organism.

## Reaction sequence 1 (genes listed for only part of it)
1) UDP-N-acetyl-alpha-D-glucosamine => UDP-3-O-(3-hydroxytetradecanoyl)-N-acetylglucosamine. (3R)-3-Hydroxytetradecanoyl-[acyl-carrier protein] + UDP-N-acetyl-alpha-D-glucosamine <=> Acyl-carrier protein + UDP-3-O-(3-hydroxytetradecanoyl)-N-acetylglucosamine (R04567, EC 2.3.1.129). Catalysed by UDP-N-acetylglucosamine acyltransferase: lpxA (SD837_10155).
2) UDP-3-O-(3-hydroxytetradecanoyl)-N-acetylglucosamine => UDP-3-O-(3-hydroxytetradecanoyl)-D-glucosamine. UDP-3-O-(3-hydroxytetradecanoyl)-N-acetylglucosamine + H2O <=> UDP-3-O-(3-hydroxytetradecanoyl)-D-glucosamine + Acetate (R04587, EC 3.5.1.108). Catalysed by UDP-3-O-[3-hydroxymyristoyl] N-acetylglucosamine deacetylase: lpxC (SD837_11365).
3) UDP-3-O-(3-hydroxytetradecanoyl)-D-glucosamine => UDP-2,3-bis(3-hydroxytetradecanoyl)glucosamine. UDP-3-O-(3-hydroxytetradecanoyl)-D-glucosamine + (3R)-3-Hydroxytetradecanoyl-[acyl-carrier protein] <=> UDP-2,3-bis(3-hydroxytetradecanoyl)glucosamine + Acyl-carrier protein (R04550, EC 2.3.1.191). Catalysed by UDP-3-O-[3-hydroxymyristoyl] glucosamine N-acyltransferase: lpxD (SD837_13355).
4) UDP-2,3-bis(3-hydroxytetradecanoyl)glucosamine => Lipid X. UDP-2,3-bis(3-hydroxytetradecanoyl)glucosamine + H2O <=> UMP + Lipid X (R04549, EC 3.6.1.54). Catalysed by UDP-2,3-diacylglucosamine hydrolase: lpxI (SD837_10160).
5) UDP-2,3-bis(3-hydroxytetradecanoyl)glucosamine + Lipid X => Lipid A disaccharide. UDP-2,3-bis(3-hydroxytetradecanoyl)glucosamine + Lipid X <=> UDP + Lipid A disaccharide (R04606, EC 2.4.1.182). Catalysed by lipid-A-disaccharide synthase: lpxB (SD837_13715).
6) Lipid A disaccharide => 2,3,2'3'-Tetrakis(3-hydroxytetradecanoyl)-D-glucosaminyl-1,6-beta-D-glucosamine 1,4'-bisphosphate. ATP + Lipid A disaccharide <=> ADP + 2,3,2'3'-Tetrakis(3-hydroxytetradecanoyl)-D-glucosaminyl-1,6-beta-D-glucosamine 1,4'-bisphosphate (R04657, EC 2.7.1.130). Catalysed by tetraacyldisaccharide 4'-kinase: lpxK (SD837_11375).
7) 2,3,2'3'-Tetrakis(3-hydroxytetradecanoyl)-D-glucosaminyl-1,6-beta-D-glucosamine 1,4'-bisphosphate => 3-Deoxy-D-manno-octulosonyl-lipid IV(A). 2,3,2'3'-Tetrakis(3-hydroxytetradecanoyl)-D-glucosaminyl-1,6-beta-D-glucosamine 1,4'-bisphosphate + CMP-3-deoxy-D-manno-octulosonate <=> 3-Deoxy-D-manno-octulosonyl-lipid IV(A) + CMP (R04658, EC 2.4.99.12). Catalysed by 3-deoxy-D-manno-octulosonic-acid transferase: SD837_14525, SD837_15820.
8) 3-Deoxy-D-manno-octulosonyl-lipid IV(A) => KDO2-lipid IVA. 3-Deoxy-D-manno-octulosonyl-lipid IV(A) + CMP-3-deoxy-D-manno-octulosonate <=> KDO2-lipid IVA + CMP (R05074, EC 2.4.99.13). Catalysed by 3-deoxy-D-manno-octulosonic-acid transferase: SD837_14525, SD837_15820.
9) KDO2-lipid IVA => Lauroyl-KDO2-lipid IV(A). Reaction R05146. No gene is listed for this step.
10) Lauroyl-KDO2-lipid IV(A) => KDO2-lipid A. Reaction R05075. No gene is listed for this step.

## Further reactions
* 1-Dephospho-KDO2-lipid A => 1-PEtN-KDO2-lipid A. Phosphatidylethanolamine + 1-Dephospho-KDO2-lipid A <=> Diacylglycerol + 1-PEtN-KDO2-lipid A (R12202, EC 2.7.8.43). Catalysed by lipid A ethanolaminephosphotransferase: SD837_11165.
* Lipid IVB => Deacyl-lipid IVB. Lipid IVB + H2O <=> Deacyl-lipid IVB + (R)-3-Hydroxymyristic acid (R12198, EC 3.1.1.-). Catalysed by lipid A 3-O-deacylase: SD837_00255.
* 2,3,2'3'-Tetrakis(3-hydroxytetradecanoyl)-D-glucosaminyl-1,6-beta-D-glucosamine 1,4'-bisphosphate => Deacyl-lipid IVA. 2,3,2'3'-Tetrakis(3-hydroxytetradecanoyl)-D-glucosaminyl-1,6-beta-D-glucosamine 1,4'-bisphosphate + H2O <=> Deacyl-lipid IVA + (R)-3-Hydroxymyristic acid (R12199, EC 3.1.1.-). Catalysed by lipid A 3-O-deacylase: SD837_00255.
* KDO2-lipid A => KDO2-lipid A 1-(2-aminoethyl diphosphate). Phosphatidylethanolamine + KDO2-lipid A <=> Diacylglycerol + KDO2-lipid A 1-(2-aminoethyl diphosphate) (R11555, EC 2.7.8.43). Catalysed by lipid A ethanolaminephosphotransferase: SD837_11165.
* KDO2-lipid A 1-(2-aminoethyl diphosphate) => KDO2-lipid A 1,4'-bis(2-aminoethyl diphosphate). Phosphatidylethanolamine + KDO2-lipid A 1-(2-aminoethyl diphosphate) <=> Diacylglycerol + KDO2-lipid A 1,4'-bis(2-aminoethyl diphosphate) (R11557, EC 2.7.8.43). Catalysed by lipid A ethanolaminephosphotransferase: SD837_11165.
* 3-Deoxy-D-manno-octulosonyl-lipid IV(A) + CMP-3-deoxy-D-manno-octulosonate <=> Di[3-deoxy-D-manno-octulosonyl]-lipid IV(A) + CMP (R06285, EC 2.4.99.13). Catalysed by 3-deoxy-D-manno-octulosonic-acid transferase: SD837_14525, SD837_15820.

## Other genes on the map
* waaF (SD837_06695): (GenBank) lipopolysaccharide heptosyltransferase II [K02843; EC 2.4.99.24]

This pathway is Lipopolysaccharide biosynthesis - Candidatus Electrothrix scaldis.
KEGG pathway esd00540
Class: Metabolism > Glycan biosynthesis and metabolism

Lipopolysaccharide (LPS) is the major component of the outer membrane of Gram-negative bacteria consisting of three domains: a hydrophobic anchor called lipid A, a non-repeating core oligosaccharide (OS) and a repetitive glycan polymer called O-antigen or O-polysaccharide (O-PS). The enzymes for the biosynthesis of lipid A are well conserved among Gram-negative bacterial species. The core OS connecting lipid A with O-antigen is divided into inner and outer parts. Five core types, K-12 and R1-R4, are identified in Escherichia coli, with the common inner part composed of Kdo (ketodeoxyoctulosonic acid) and Hep (heptose) residues and the outer part made of various sugar residues. O-antigen is the most variable part used for serotyping of pathogenic Escherichia coli, where about 170 types are known. All three domains are involved in toxicity, pathogenicity, antimicrobial resistance and other activities.
